Heme O biosynthesis in Cutibacterium avidum ATCC 25577

Class: Porphyrin-containing compound metabolism. Proteins placed by automatic annotation (unreviewed entries).

Sub-pathway: heme O from protoheme
Step 1 of 1: heme o synthase (EC 2.5.1.141). Genes: cyoE (HMPREF9153_0189, G4CUI3)
  heme b + (2E,6E)-farnesyl diphosphate + H2O = Fe(II)-heme o + diphosphate [RHEA:28070]
